NAD(+) biosynthesis in Georgenia muralis

Class: Cofactor biosynthesis. Proteins placed by automatic annotation (unreviewed entries).

Sub-pathway: iminoaspartate from L-aspartate (oxidase route)
Step 1 of 1: L-aspartate oxidase (EC 1.4.3.16). Genes: EDD32_1457 (A0A3N4Z354)
  L-aspartate + O2 = iminosuccinate + H2O2 [RHEA:25876]

Sub-pathway: nicotinate D-ribonucleotide from nicotinate
Step 1 of 1: nicotinate phosphoribosyltransferase (EC 6.3.4.21). Genes: EDD32_2185 (A0A3N5A2Y6)
  5-phospho-alpha-D-ribose 1-diphosphate + nicotinate + ATP + H2O = nicotinate beta-D-ribonucleotide + ADP + phosphate + diphosphate [RHEA:36163]

Sub-pathway: quinolinate from iminoaspartate
Step 1 of 1: quinolinate synthase (EC 2.5.1.72). Genes: nadA (EDD32_1458, A0A3N4ZMK8)
  iminosuccinate + dihydroxyacetone phosphate = quinolinate + phosphate + 2 H2O + H(+) [RHEA:25888]

Sub-pathway: nicotinate D-ribonucleotide from quinolinate
Step 1 of 1: nicotinate-nucleotide diphosphorylase (carboxylating) (EC 2.4.2.19). Genes: EDD32_1456 (A0A3N4Z5E6)
  nicotinate beta-D-ribonucleotide + CO2 + diphosphate = quinolinate + 5-phospho-alpha-D-ribose 1-diphosphate + 2 H(+) [RHEA:12733]

Sub-pathway: deamido-NAD(+) from nicotinate D-ribonucleotide
Step 1 of 1: nicotinate-nucleotide adenylyltransferase (EC 2.7.7.18). Genes: nadD (EDD32_3719, A0A3N4ZUR6)
  nicotinate beta-D-ribonucleotide + ATP + H(+) = deamido-NAD(+) + diphosphate [RHEA:22860]

Sub-pathway: NAD(+) from deamido-NAD(+) (L-Gln route)
Step 1 of 1: NAD(+) synthase (glutamine-hydrolyzing) (EC 6.3.5.1). Genes: nadE (EDD32_3250, A0A3N5AAP8)
  deamido-NAD(+) + L-glutamine + ATP + H2O = L-glutamate + AMP + diphosphate + NAD(+) + H(+) [RHEA:24384]
